Organism: Helcobacillus massiliensis. Proteins placed by automatic annotation (unreviewed entries).

Sub-pathway: UDP-alpha-D-glucuronate from UDP-alpha-D-glucose
Step 1 of 1: UDP-glucose 6-dehydrogenase (EC 1.1.1.22). Genes: FHX50_001512 (A0A839R0F9)
  UDP-alpha-D-glucose + 2 NAD(+) + H2O = UDP-alpha-D-glucuronate + 2 NADH + 3 H(+) [RHEA:23596]

Pathway: UDP-alpha-D-glucuronate biosynthesis (nucleotide-sugar biosynthesis) in Helcobacillus massiliensis.
